Organism: Fusarium heterosporum. Proteins placed by automatic annotation (unreviewed entries).

Member: molybdopterin-synthase adenylyltransferase (EC 2.7.7.80); molybdopterin synthase sulfurtransferase (EC 2.8.1.11). Genes: uba4 (FHETE_1654, A0A8H5TVW0)
  [molybdopterin-synthase sulfur-carrier protein]-C-terminal Gly-Gly + ATP + H(+) = [molybdopterin-synthase sulfur-carrier protein]-C-terminal Gly-Gly-AMP + diphosphate [RHEA:43616]
  [molybdopterin-synthase sulfur-carrier protein]-C-terminal Gly-Gly-AMP + S-sulfanyl-L-cysteinyl-[cysteine desulfurase] + AH2 = [molybdopterin-synthase sulfur-carrier protein]-C-terminal-Gly-aminoethanethioate + L-cysteinyl-[cysteine desulfurase] + A + AMP + 2 H(+) [RHEA:48612]
Member: tRNA carboxymethyluridine synthase (EC 2.3.1.311). Genes: FHETE_7573 (A0A8H5T4Z7)
  uridine(34) in tRNA + acetyl-CoA + S-adenosyl-L-methionine + H2O = 5-(carboxymethyl)uridine(34) in tRNA + 5'-deoxyadenosine + L-methionine + CoA + 2 H(+) [RHEA:61020]
Other members. Genes: FHETE_9545 (A0A8H5SY06), NCS2 (FHETE_5266, A0A8H5TEI8), FHETE_5670 (A0A8H5TFL4), FHETE_1518 (A0A8H5TSU9), NCS6 (FHETE_491, A0A8H5U088), URM1 (FHETE_9544, A0A8H5WHZ1), FHETE_8256 (A0A8H5WKF4), FHETE_5506 (A0A8H5WQ12)

Pathway: 5-methoxycarbonylmethyl-2-thiouridine-tRNA biosynthesis (trna modification) in Fusarium heterosporum.
